L-isoleucine biosynthesis in Micromonospora coxensis

Class: Amino-acid biosynthesis. Proteins placed by automatic annotation (unreviewed entries).

Sub-pathway: 2-oxobutanoate from pyruvate
Step 1 of 3: (R)-citramalate synthase (EC 2.3.3.21). Genes: GA0070614_4535 (A0A1C5JGF8)
  pyruvate + acetyl-CoA + H2O = (3R)-citramalate + CoA + H(+) [RHEA:19045]

Sub-pathway: L-isoleucine from 2-oxobutanoate
Step 1 of 4: acetolactate synthase (EC 2.2.1.6). Genes: GA0070614_4522 (A0A1C5JFI6), GA0070614_4523 (A0A1C5JGG6)
  2 pyruvate + H(+) = (2S)-2-acetolactate + CO2 [RHEA:25249]
Step 2 of 4: ketol-acid reductoisomerase (NADP(+)) (EC 1.1.1.86); ketol-acid reductoisomerase [NAD(P)(+)] (EC 1.1.1.383). Genes: ilvC (GA0070614_4524, A0A1C5JFJ8)
  (2R)-2,3-dihydroxy-3-methylbutanoate + NADP(+) = (2S)-2-acetolactate + NADPH + H(+) [RHEA:22068]
  (2R,3R)-2,3-dihydroxy-3-methylpentanoate + NADP(+) = (S)-2-ethyl-2-hydroxy-3-oxobutanoate + NADPH + H(+) [RHEA:13493]
Step 3 of 4: dihydroxy-acid dehydratase (EC 4.2.1.9). Genes: ilvD (GA0070614_4520, A0A1C5JGZ8)
  (2R,3R)-2,3-dihydroxy-3-methylpentanoate = (S)-3-methyl-2-oxopentanoate + H2O [RHEA:27694]
  (2R)-2,3-dihydroxy-3-methylbutanoate = 3-methyl-2-oxobutanoate + H2O [RHEA:24809]
Step 4 of 4: branched-chain-amino-acid transaminase (EC 2.6.1.42). Genes: GA0070614_4529 (A0A1C5JFT4)
  L-isoleucine + 2-oxoglutarate = (S)-3-methyl-2-oxopentanoate + L-glutamate [RHEA:24801]
  L-valine + 2-oxoglutarate = 3-methyl-2-oxobutanoate + L-glutamate [RHEA:24813]
  L-leucine + 2-oxoglutarate = 4-methyl-2-oxopentanoate + L-glutamate [RHEA:18321]
Step 4 of 4: branched-chain-amino-acid transaminase (EC 2.6.1.42). Genes: GA0070614_6046 (A0A1C5K2D3)
  L-valine + 2-oxoglutarate = 3-methyl-2-oxobutanoate + L-glutamate [RHEA:24813]
  L-leucine + 2-oxoglutarate = 4-methyl-2-oxopentanoate + L-glutamate [RHEA:18321]
  L-isoleucine + 2-oxoglutarate = (S)-3-methyl-2-oxopentanoate + L-glutamate [RHEA:24801]
